Gluconeogenesis in Candidatus Moranella endobia PCIT

Class: Carbohydrate biosynthesis. Proteins placed by automatic annotation (unreviewed entries).

Member: glucose-6-phosphate isomerase (EC 5.3.1.9). Genes: pgi (MEPCIT_116, F7XXE8)
  alpha-D-glucose 6-phosphate = beta-D-fructose 6-phosphate [RHEA:11816]
Member: triose-phosphate isomerase (EC 5.3.1.1). Genes: tim (MEPCIT_279, F7XXU3)
  D-glyceraldehyde 3-phosphate = dihydroxyacetone phosphate [RHEA:18585]
